Organism: Streptomyces azureus. Proteins placed by automatic annotation (unreviewed entries).

Sub-pathway: GMP from XMP (L-Gln route)
Step 1 of 1: GMP synthase (glutamine-hydrolyzing) (EC 6.3.5.2). Genes: guaA (SAZU_8277, A0A0K8Q066)
  XMP + L-glutamine + ATP + H2O = GMP + L-glutamate + AMP + diphosphate + 2 H(+) [RHEA:11680]

Pathway: GMP biosynthesis (purine metabolism) in Streptomyces azureus.
